KDO(2)-lipid A biosynthesis in Elstera litoralis

Class: Glycolipid biosynthesis. Proteins placed by automatic annotation (unreviewed entries).

Other members. Genes: acpP (VZ95_10445, A0A0F3IVJ0)
